One subsystem of Gemmobacter-aquarius (paromita98/RECONSTRUCTION-OF-GENOME-SCALE-METABOLIC-MODEL), a genome-scale metabolic model of Paragemmobacter aquarius: 33 reactions.

1. Butanoate:CoA ligase (AMP-forming), EC 6.2.1.3
   ATP + CoA + Butyrate -> PPi + H+ + AMP + Butyryl-CoA  (cytosol)

2. Palmitate:CoA ligase (AMP-forming), EC 6.2.1.3
   ATP + CoA + Palmitate -> PPi + H+ + AMP + Palmitoyl-CoA  (cytosol)

3. FACOAL140(ISO), EC 6.2.1.3
   ATP + CoA + fa1 -> PPi + AMP + fa1coa  (cytosol)

4. FACOAL150(anteiso), EC 6.2.1.3
   ATP + CoA + fa4 -> PPi + AMP + fa4coa  (cytosol)

5. FACOAL150(ISO), EC 6.2.1.3
   ATP + CoA + fa3 -> PPi + AMP + fa3coa  (cytosol)

6. FACOAL160(ISO), EC 6.2.1.3
   ATP + CoA + fa6 -> PPi + AMP + fa6coa  (cytosol)

7. FACOAL170(anteiso), EC 6.2.1.3
   ATP + CoA + fa12 -> PPi + AMP + fa12coa  (cytosol)

8. FACOAL170(ISO), EC 6.2.1.3
   ATP + CoA + fa11 -> PPi + AMP + fa11coa  (cytosol)

9. acyl-coenzyme A ligase, EC 6.2.1.3
   ATP + CoA + Myristic acid -> PPi + H+ + AMP + Myristoyl-CoA  (cytosol)

10. fatty-acid-CoA ligase (decanoate transport via vectoral Co-A coupling), EC 6.2.1.3
   ATP [cytosol] + CoA [cytosol] + H+ [extracellular space] + Decanoate [extracellular space] -> PPi [cytosol] + 2 H+ [cytosol] + AMP [cytosol] + Decanoyl-CoA [cytosol]

11. fatty-acid-CoA ligase (dodecanoate transport via vectoral Co-A coupling), EC 6.2.1.3
   ATP [cytosol] + CoA [cytosol] + H+ [extracellular space] + ddca [extracellular space] -> PPi [cytosol] + 2 H+ [cytosol] + AMP [cytosol] + Lauroyl-CoA [cytosol]

12. fatty-acid-CoA ligase (tetradecanoate transport via vectoral Co-A coupling), EC 6.2.1.3
   ATP [cytosol] + CoA [cytosol] + H+ [extracellular space] + Myristic acid [extracellular space] -> PPi [cytosol] + 2 H+ [cytosol] + AMP [cytosol] + Myristoyl-CoA [cytosol]

13. fatty-acid-CoA ligase (tetradecenoate transport via vectoral Co-A coupling), EC 6.2.1.3
   ATP [cytosol] + CoA [cytosol] + H+ [extracellular space] + tetradecenoate [extracellular space] -> PPi [cytosol] + H+ [cytosol] + AMP [cytosol] + Tetradecenoyl-CoA [cytosol]

14. fatty-acid-CoA ligase (hexadecanoate transport via vectoral Co-A coupling), EC 6.2.1.3
   ATP [cytosol] + CoA [cytosol] + H+ [extracellular space] + Palmitate [extracellular space] -> PPi [cytosol] + 2 H+ [cytosol] + AMP [cytosol] + Palmitoyl-CoA [cytosol]

15. fatty-acid-CoA ligase (hexadecenoate transport via vectoral Co-A coupling), EC 6.2.1.3
   ATP [cytosol] + CoA [cytosol] + H+ [extracellular space] + hexadecenoate [extracellular space] -> PPi [cytosol] + H+ [cytosol] + AMP [cytosol] + Hexadecenoyl-CoA [cytosol]

16. fatty-acid-CoA ligase (octadecanoate transport via vectoral Co-A coupling), EC 6.2.1.3
   ATP [cytosol] + CoA [cytosol] + H+ [extracellular space] + ocdca [extracellular space] -> PPi [cytosol] + 2 H+ [cytosol] + AMP [cytosol] + strcoa [cytosol]

17. fatty-acid-CoA ligase (octadecenoate transport via vectoral Co-A coupling), EC 6.2.1.3
   ATP [cytosol] + CoA [cytosol] + H+ [extracellular space] + octadecenoate [extracellular space] -> PPi [cytosol] + H+ [cytosol] + AMP [cytosol] + Octadecenoyl-CoA [cytosol]

18. fatty-acid-CoA ligase (hexanoate transport via vectoral Co-A coupling), EC 6.2.1.3
   ATP [cytosol] + CoA [cytosol] + H+ [extracellular space] + Hexanoate [extracellular space] -> PPi [cytosol] + 2 H+ [cytosol] + AMP [cytosol] + Hexanoyl-CoA [cytosol]

19. fatty-acid-CoA ligase (octanoate transport via vectoral Co-A coupling), EC 6.2.1.3
   ATP [cytosol] + CoA [cytosol] + H+ [extracellular space] + octanoate [extracellular space] -> PPi [cytosol] + 2 H+ [cytosol] + AMP [cytosol] + Octanoyl-CoA [cytosol]

20. octanoyl-CoA ligase, EC 6.2.1.3
   ATP + CoA + octanoate -> PPi + H+ + AMP + Octanoyl-CoA  (cytosol)

21. fatty-acid--CoA ligase (octadecynoate), EC 6.2.1.3
   ATP + CoA + octadecynoate -> PPi + AMP + Octadecynoyl-CoA  (cytosol)

22. acyl-coenzyme A ligase, EC 6.2.1.3
   ATP + CoA + ocdca -> PPi + H+ + AMP + strcoa  (cytosol)

23. acyl-coenzyme A ligase, EC 6.2.1.3
   ATP + CoA + ddca -> PPi + H+ + AMP + Lauroyl-CoA  (cytosol)

24. fatty-acid--CoA ligase (decanoate), peroxisomal, EC 6.2.1.3
   ATP + CoA + Decanoate -> PPi + H+ + AMP + Decanoyl-CoA  (cytosol)

25. fatty-acid--CoA ligase (Iso-C16:1), EC 6.2.1.3
   ATP + CoA + Fatty acid (Iso-C16:1) <-> PPi + H+ + AMP + Iso-C16:1 CoA  (cytosol)

26. fatty-acid--CoA ligase (anteiso-C17:1), EC 6.2.1.3
   ATP + CoA + Fatty acid (Anteiso-C17:1) <-> PPi + H+ + AMP + Anteiso-C17:1 CoA  (cytosol)

27. fatty-acid--CoA ligase (Iso-C17:1), EC 6.2.1.3
   ATP + CoA + Fatty acid (Iso-C17:1) <-> PPi + H+ + AMP + Iso-C17:1 CoA  (cytosol)

28. fatty-acid--CoA ligase (Iso-C14:0), EC 6.2.1.3
   ATP + CoA + fa1 -> PPi + AMP + Iso-C14:0 CoA  (cytosol)

29. fatty-acid--CoA ligase (anteiso-C15:0), EC 6.2.1.3
   ATP + CoA + fa4 -> PPi + AMP + Anteiso-C15:0 CoA  (cytosol)

30. fatty-acid--CoA ligase (Iso-C15:0), EC 6.2.1.3
   ATP + CoA + fa3 -> PPi + AMP + Iso-C15:0 CoA  (cytosol)

31. fatty-acid--CoA ligase (Iso-C16:0), EC 6.2.1.3
   ATP + CoA + fa6 -> PPi + AMP + Iso-C16:0 CoA  (cytosol)

32. fatty-acid--CoA ligase (Iso-C17:0), EC 6.2.1.3
   ATP + CoA + fa11 -> PPi + AMP + Iso-C17:0 CoA  (cytosol)

33. acyl coa transferase (c18:1(c9)), EC 6.2.1.3
   ATP + CoA + Oleate -> PPi + H+ + AMP + cis-octadec-9-enoyl-coa  (cytosol)

Subsystem: alkane biosynthesis II